L-arginine biosynthesis in Desulfarculus baarsii DSM 2075

Class: Amino-acid biosynthesis. Proteins placed by automatic annotation (unreviewed entries).

Sub-pathway: N(2)-acetyl-L-ornithine from L-glutamate
Step 1 of 4: amino-acid N-acetyltransferase (EC 2.3.1.1); glutamate N-acetyltransferase (EC 2.3.1.35). Genes: argJ (Deba_2874, E1QMI4)
  L-glutamate + acetyl-CoA = N-acetyl-L-glutamate + CoA + H(+) [RHEA:24292]
  N(2)-acetyl-L-ornithine + L-glutamate = N-acetyl-L-glutamate + L-ornithine [RHEA:15349]
Step 2 of 4: acetylglutamate kinase (EC 2.7.2.8). Genes: argB (Deba_1884, E1QI56)
  N-acetyl-L-glutamate + ATP = N-acetyl-L-glutamyl 5-phosphate + ADP [RHEA:14629]
Step 3 of 4: N-acetyl-gamma-glutamyl-phosphate reductase (EC 1.2.1.38). Genes: argC (Deba_0821, E1QF56)
  N-acetyl-L-glutamate 5-semialdehyde + phosphate + NADP(+) = N-acetyl-L-glutamyl 5-phosphate + NADPH + H(+) [RHEA:21588]
Step 4 of 4: acetylornithine transaminase (EC 2.6.1.11). Genes: argD (Deba_1883, E1QI55)
  N(2)-acetyl-L-ornithine + 2-oxoglutarate = N-acetyl-L-glutamate 5-semialdehyde + L-glutamate [RHEA:18049]

Sub-pathway: carbamoyl phosphate from bicarbonate
Step 1 of 1: carbamoyl-phosphate synthase (glutamine-hydrolyzing) (EC 6.3.5.5). Genes: carA (Deba_3127, E1QLP5)
  hydrogencarbonate + L-glutamine + 2 ATP + H2O = carbamoyl phosphate + L-glutamate + 2 ADP + phosphate + 2 H(+) [RHEA:18633]
  L-glutamine + H2O = L-glutamate + NH4(+) [RHEA:15889]
Step 1 of 1: carbamoyl-phosphate synthase (glutamine-hydrolyzing) (EC 6.3.5.5); carbamoyl-phosphate synthase (ammonia) (EC 6.3.4.16). Genes: carB (Deba_3126, E1QLP4)
  hydrogencarbonate + L-glutamine + 2 ATP + H2O = carbamoyl phosphate + L-glutamate + 2 ADP + phosphate + 2 H(+) [RHEA:18633]
  hydrogencarbonate + NH4(+) + 2 ATP = carbamoyl phosphate + 2 ADP + phosphate + 2 H(+) [RHEA:18029]

Sub-pathway: L-arginine from L-ornithine and carbamoyl phosphate
Step 2 of 3: argininosuccinate synthase (EC 6.3.4.5). Genes: argG (Deba_1881, E1QI53)
  L-citrulline + L-aspartate + ATP = 2-(N(omega)-L-arginino)succinate + AMP + diphosphate + H(+) [RHEA:10932]
Step 3 of 3: argininosuccinate lyase (EC 4.3.2.1). Genes: argH (Deba_1880, E1QI52)
  2-(N(omega)-L-arginino)succinate = fumarate + L-arginine [RHEA:24020]
